Organism: Lotus japonicus
Source: MapMan bin assignment (MapMan store resource 543)

Genes assigned to this bin (1):
- lotjagi6g1v0099800

MapMan bin: Cell division > cell cycle organisation > sister chromatid separation > spindle assembly checkpoint machinery > checkpoint protein (MAD2)
Identifier: 13.2.5.5.4
Parent bin: Cell division > cell cycle organisation > sister chromatid separation > spindle assembly checkpoint machinery
